Organism: Spirodela polyrhiza
Source: MapMan bin assignment (MapMan store resource 545)

Genes assigned to this bin (1):
- spipo23g0005100

MapMan bin: Protein biosynthesis > organelle machinery > plastidial ribosome biogenesis > large ribosomal subunit proteome > component uL4c
Identifier: 17.6.2.2.4
Parent bin: Protein biosynthesis > organelle machinery > plastidial ribosome biogenesis > large ribosomal subunit proteome
